Tetrahydrobiopterin metabolism in Enterobacter lignolyticus SCF1
Subsystem of AGORA2 Enterobacter lignolyticus SCF1, a genome-scale metabolic model of Enterobacter lignolyticus SCF1, version 2.01. It holds 3 reactions and 2 genes.

1. 6, 7-Dihydropteridine Reductase, EC 1.5.1.34
   6,7-dihydrobiopterin + H+ + NADH => NAD+ + 5,6,7,8-tetrahydrobiopterin  (cytosol)
   Genes: ENTCL_RS16075
   MetaNetX MNXR97436

2. GTP Cyclohydrolase I, EC 3.5.4.16
   GTP + H2O => 7,8-dihydroneopterin 3-triphosphate(4-) + Formate + H+  (cytosol)
   Genes: 701347.4.1573_1.peg
   Rhea 17476; KEGG R00424; MetaNetX MNXR100453

3. NADPH:6, 7-Dihydropteridine Oxidoreductase Ec:1.5.1.34
   6,7-dihydrobiopterin + H+ + NADPH => NADP+ + 5,6,7,8-tetrahydrobiopterin  (cytosol)
   Genes: ENTCL_RS16075
   MetaNetX MNXR105334